Organism: Mesorhizobium atlanticum. Proteins placed by automatic annotation (unreviewed entries).

Member: glucuronate isomerase (EC 5.3.1.12). Genes: uxaC (DPM35_17550, A0A330GNT4)
  D-glucuronate = D-fructuronate [RHEA:13049]
  aldehydo-D-galacturonate = keto-D-tagaturonate [RHEA:27702]
Member: mannonate dehydratase (EC 4.2.1.8). Genes: DPM35_28645 (A0A330GIT0), uxuA (DPM35_28630, A0A330GMW5), uxuA (DPM35_05125, A0A330GUB4)
  D-mannonate = 2-dehydro-3-deoxy-D-gluconate + H2O [RHEA:20097]

Pathway: pentose and glucuronate interconversion (carbohydrate metabolism) in Mesorhizobium atlanticum.
